Thiamine diphosphate biosynthesis in Terriglobus roseus

Class: Cofactor biosynthesis. Proteins placed by automatic annotation (unreviewed entries).

Sub-pathway: thiamine phosphate from 4-amino-2-methyl-5-diphosphomethylpyrimidine and 4-methyl-5-(2-phosphoethyl)-thiazole
Step 1 of 1: thiamine phosphate synthase (EC 2.5.1.3). Genes: thiE (SAMN05444167_1255, A0A1G7HY46)
  4-methyl-5-(2-phosphooxyethyl)-thiazole + 4-amino-2-methyl-5-(diphosphooxymethyl)pyrimidine + H(+) = thiamine phosphate + diphosphate [RHEA:22328]
  2-[(2R,5Z)-2-carboxy-4-methylthiazol-5(2H)-ylidene]ethyl phosphate + 4-amino-2-methyl-5-(diphosphooxymethyl)pyrimidine + 2 H(+) = thiamine phosphate + CO2 + diphosphate [RHEA:47844]
  2-(2-carboxy-4-methylthiazol-5-yl)ethyl phosphate + 4-amino-2-methyl-5-(diphosphooxymethyl)pyrimidine + 2 H(+) = thiamine phosphate + CO2 + diphosphate [RHEA:47848]

Sub-pathway: thiamine diphosphate from thiamine phosphate
Step 1 of 1: thiamine-phosphate kinase (EC 2.7.4.16). Genes: thiL (SAMN05444167_0317, A0A1G7FF88)
  thiamine phosphate + ATP = thiamine diphosphate + ADP [RHEA:15913]

Not placed at a step:
Member: phosphomethylpyrimidine synthase (EC 4.1.99.17). Genes: thiC (SAMN05444167_1533, A0A1G7IQL0)
  5-amino-1-(5-phospho-beta-D-ribosyl)imidazole + S-adenosyl-L-methionine = 4-amino-2-methyl-5-(phosphooxymethyl)pyrimidine + CO + 5'-deoxyadenosine + formate + L-methionine + 3 H(+) [RHEA:24840]
Member: thiazole synthase (EC 2.8.1.10). Genes: thiG (SAMN05444167_1450, A0A1G7IH41)
  [ThiS sulfur-carrier protein]-C-terminal-Gly-aminoethanethioate + 2-iminoacetate + 1-deoxy-D-xylulose 5-phosphate = [ThiS sulfur-carrier protein]-C-terminal Gly-Gly + 2-[(2R,5Z)-2-carboxy-4-methylthiazol-5(2H)-ylidene]ethyl phosphate + 2 H2O + H(+) [RHEA:26297]
